Organism: Ovis aries

Ligands in cell-cell communication lists:
GCG (Pro-glucagon (Fragment)): listed by ConnectomeDB2025; inferred from the human pair; PMID 23863937, 4305077

Receptor: GCGR